beta-Lactam resistance - Sphingopyxis terrae subsp. terrae
KEGG pathway ster01501
Organism: Sphingopyxis terrae subsp. terrae (Prokaryotes > Bacteria > Alphaproteobacteria > Sphingopyxis)
Projected from a reference pathway through KEGG orthologs, so not all of it need apply to this organism.
Class: Human Diseases > Drug resistance: antimicrobial

[Interactions and regulation (reference wiring, genes placed by orthology)]
* AOA14_05265 [ampC] inhibits beta-Lactam antibiotics.
* beta-Lactam antibiotics indirectly activates AOA14_15820 [ampG].
* AOA14_15820 [ampG] indirectly activates AOA14_17770 [nagZ].

[Genes]
* AOA14_15820: MFS transporter [K08218]
* AOA14_17770: beta-hexosaminidase [K01207; EC 3.2.1.52]
* AOA14_05265: serine hydrolase [K01467; EC 3.5.2.6]

[Modules complete in this genome]
* beta-Lactam resistance, Bla system (M00627)
